# Purine metabolism - Bifidobacterium animalis subsp. lactis Bl-04
KEGG pathway blc00230
Organism: Bifidobacterium animalis subsp. lactis Bl-04 (Prokaryotes > Bacteria > Actinomycetota > Bifidobacterium)
Projected from a reference pathway through KEGG orthologs, so not all of it need apply to this organism.
Class: Metabolism > Nucleotide metabolism

De novo purine biosynthesis, PRPP + glutamine => IMP (module M00048, complete in this genome)
1) 5-Phospho-alpha-D-ribose 1-diphosphate + L-Glutamine => 5-Phosphoribosylamine. 5-Phosphoribosylamine + Diphosphate + L-Glutamate <=> L-Glutamine + 5-Phospho-alpha-D-ribose 1-diphosphate + H2O (R01072, EC 2.4.2.14). Catalysed by amidophosphoribosyltransferase: Balac_0596.
2) 5-Phosphoribosylamine => 5'-Phosphoribosylglycinamide. ATP + 5-Phosphoribosylamine + Glycine <=> ADP + Orthophosphate + 5'-Phosphoribosylglycinamide (R04144, EC 6.3.4.13). Catalysed by phosphoribosylamine---glycine ligase: Balac_0594.
3) 5'-Phosphoribosylglycinamide => 5'-Phosphoribosyl-N-formylglycinamide. Formate + ATP + 5'-Phosphoribosylglycinamide <=> ADP + Orthophosphate + 5'-Phosphoribosyl-N-formylglycinamide (R06974, EC 6.3.1.21). Catalysed by phosphoribosylglycinamide formyltransferase 2: purT (Balac_0612).
4) 5'-Phosphoribosyl-N-formylglycinamide => 2-(Formamido)-N1-(5'-phosphoribosyl)acetamidine. ATP + 5'-Phosphoribosyl-N-formylglycinamide + L-Glutamine + H2O <=> ADP + Orthophosphate + 2-(Formamido)-N1-(5'-phosphoribosyl)acetamidine + L-Glutamate (R04463, EC 6.3.5.3). Catalysed by phosphoribosylformylglycinamidine synthase: Balac_0610.
5) 2-(Formamido)-N1-(5'-phosphoribosyl)acetamidine => Aminoimidazole ribotide. ATP + 2-(Formamido)-N1-(5'-phosphoribosyl)acetamidine <=> ADP + Orthophosphate + Aminoimidazole ribotide (R04208, EC 6.3.3.1). Catalysed by phosphoribosylformylglycinamidine cyclo-ligase: Balac_0595.
6) Aminoimidazole ribotide => 5-Carboxyamino-1-(5-phospho-D-ribosyl)imidazole. ATP + Aminoimidazole ribotide + HCO3- <=> ADP + Orthophosphate + 5-Carboxyamino-1-(5-phospho-D-ribosyl)imidazole (R07404, EC 6.3.4.18). Catalysed by 5-(carboxyamino)imidazole ribonucleotide synthase: Balac_0590.
7) 5-Carboxyamino-1-(5-phospho-D-ribosyl)imidazole <=> 1-(5-Phospho-D-ribosyl)-5-amino-4-imidazolecarboxylate (R07405, EC 5.4.99.18). Catalysed by 5-(carboxyamino)imidazole ribonucleotide mutase: Balac_0589.
8) 1-(5-Phospho-D-ribosyl)-5-amino-4-imidazolecarboxylate <=> 1-(5'-Phosphoribosyl)-5-amino-4-(N-succinocarboxamide)-imidazole. ATP + 1-(5-Phospho-D-ribosyl)-5-amino-4-imidazolecarboxylate + L-Aspartate <=> ADP + Orthophosphate + 1-(5'-Phosphoribosyl)-5-amino-4-(N-succinocarboxamide)-imidazole (R04591, EC 6.3.2.6). Catalysed by phosphoribosylaminoimidazole-succinocarboxamide synthase: Balac_0611.
9) 1-(5'-Phosphoribosyl)-5-amino-4-(N-succinocarboxamide)-imidazole <=> 1-(5'-Phosphoribosyl)-5-amino-4-imidazolecarboxamide. 1-(5'-Phosphoribosyl)-5-amino-4-(N-succinocarboxamide)-imidazole <=> Fumarate + 1-(5'-Phosphoribosyl)-5-amino-4-imidazolecarboxamide (R04559, EC 4.3.2.2). Catalysed by adenylosuccinate lyase: Balac_0644.
10) 1-(5'-Phosphoribosyl)-5-amino-4-imidazolecarboxamide => 1-(5'-Phosphoribosyl)-5-formamido-4-imidazolecarboxamide. 10-Formyltetrahydrofolate + 1-(5'-Phosphoribosyl)-5-amino-4-imidazolecarboxamide <=> Tetrahydrofolate + 1-(5'-Phosphoribosyl)-5-formamido-4-imidazolecarboxamide (R04560, EC 2.1.2.3). Catalysed by phosphoribosylaminoimidazolecarboxamide formyltransferase / IMP cyclohydrolase: purH (Balac_0814).
11) 1-(5'-Phosphoribosyl)-5-formamido-4-imidazolecarboxamide <=> IMP. IMP + H2O <=> 1-(5'-Phosphoribosyl)-5-formamido-4-imidazolecarboxamide (R01127, EC 3.5.4.10). Catalysed by phosphoribosylaminoimidazolecarboxamide formyltransferase / IMP cyclohydrolase: purH.

Guanine ribonucleotide biosynthesis, IMP => GDP,GTP (module M00050, partly present)
1) IMP => Xanthosine 5'-phosphate. IMP + NAD+ + H2O <=> Xanthosine 5'-phosphate + NADH + H+ (R01130, EC 1.1.1.205). Catalysed by IMP dehydrogenase: Balac_0769, Balac_0528.
2) Xanthosine 5'-phosphate => GMP. ATP + Xanthosine 5'-phosphate + Ammonia <=> AMP + Diphosphate + GMP (R01230, EC 6.3.5.2). Catalysed by GMP synthase (glutamine-hydrolysing): guaA (Balac_0970). Alternatively: ATP + Xanthosine 5'-phosphate + L-Glutamine + H2O <=> AMP + Diphosphate + GMP + L-Glutamate (R01231, EC 6.3.5.2). Catalysed by GMP synthase (glutamine-hydrolysing): guaA.
3) GMP <=> GDP. ATP + GMP <=> ADP + GDP (R00332, EC 2.7.4.8). Catalysed by guanylate kinase: Balac_0628.
4) GDP <=> GTP. Reaction R00330. No gene is listed for this step.

Adenine ribonucleotide degradation, AMP => Urate (module M00958, partly present)
1) AMP => IMP. Reaction R00181. No gene is listed for this step.
2) IMP => Inosine. IMP + H2O <=> Inosine + Orthophosphate (R01126, EC 3.1.3.5). Catalysed by 5'-nucleotidase: Balac_0464.
3) From the substrate of step 1: AMP => Adenosine. AMP + H2O <=> Adenosine + Orthophosphate (R00183, EC 3.1.3.5). Catalysed by 5'-nucleotidase: Balac_0464.
4) Adenosine => Inosine. Adenosine + H2O <=> Inosine + Ammonia (R01560, EC 3.5.4.4). Catalysed by purine-nucleoside/S-methyl-5'-thioadenosine phosphorylase / adenosine deaminase: Balac_0332.
5) Inosine <=> Hypoxanthine. Inosine + Orthophosphate <=> Hypoxanthine + alpha-D-Ribose 1-phosphate (R01863, EC 2.4.2.1). Catalysed by purine-nucleoside/S-methyl-5'-thioadenosine phosphorylase / adenosine deaminase: Balac_0332.
6) Hypoxanthine => Xanthine. Reaction R01768 or R01769. No gene is listed for this step.
7) Xanthine => Urate. Reaction R02103 or R02107. No gene is listed for this step.

Adenine ribonucleotide biosynthesis, IMP => ADP,ATP (module M00049, partly present)
1) IMP => N6-(1,2-Dicarboxyethyl)-AMP. GTP + IMP + L-Aspartate <=> GDP + Orthophosphate + N6-(1,2-Dicarboxyethyl)-AMP (R01135, EC 6.3.4.4). Catalysed by adenylosuccinate synthase: Balac_0129.
2) N6-(1,2-Dicarboxyethyl)-AMP => AMP. N6-(1,2-Dicarboxyethyl)-AMP <=> Fumarate + AMP (R01083, EC 4.3.2.2). Catalysed by adenylosuccinate lyase: Balac_0644.
3) AMP <=> ADP. ATP + AMP <=> 2 ADP (R00127, EC 2.7.4.3). Catalysed by adenylate kinase: adk (Balac_0403).
4) ADP <=> ATP. Reaction R00331. No gene is listed for this step.

Guanine ribonucleotide degradation, GMP => Urate (module M00959, partly present)
1) GMP => Guanosine. GMP + H2O <=> Guanosine + Orthophosphate (R01227, EC 3.1.3.5). Catalysed by 5'-nucleotidase: Balac_0464.
2) Guanosine <=> Guanine. Guanosine + Orthophosphate <=> Guanine + alpha-D-Ribose 1-phosphate (R02147, EC 2.4.2.1). Catalysed by purine-nucleoside/S-methyl-5'-thioadenosine phosphorylase / adenosine deaminase: Balac_0332.
3) Guanine => Xanthine. Reaction R01676. No gene is listed for this step.
4) Xanthine => Urate. Reaction R02103 or R02107. No gene is listed for this step.

Further reactions
- D-Ribose 5-phosphate => 5-Phospho-alpha-D-ribose 1-diphosphate. ATP + D-Ribose 5-phosphate <=> AMP + 5-Phospho-alpha-D-ribose 1-diphosphate (R01049, EC 2.7.6.1). Catalysed by ribose-phosphate pyrophosphokinase: Balac_1500, Balac_0742.
- 1-(5'-Phosphoribosyl)-5-amino-4-imidazolecarboxamide <=> 5-Amino-4-imidazolecarboxyamide. 1-(5'-Phosphoribosyl)-5-amino-4-imidazolecarboxamide + Diphosphate <=> 5-Amino-4-imidazolecarboxyamide + 5-Phospho-alpha-D-ribose 1-diphosphate (R04378, EC 2.4.2.7). Catalysed by adenine phosphoribosyltransferase: Balac_0818.
- Adenine => Hypoxanthine. Adenine + H2O <=> Hypoxanthine + Ammonia (R01244, EC 3.5.4.2). Catalysed by adenine deaminase: Balac_0959.
- Hypoxanthine => IMP. IMP + Diphosphate <=> Hypoxanthine + 5-Phospho-alpha-D-ribose 1-diphosphate (R01132, EC 2.4.2.8). Catalysed by hypoxanthine phosphoribosyltransferase: Balac_0498.
- dAMP <=> dADP. ATP + dAMP <=> ADP + dADP (R01547, EC 2.7.4.3). Catalysed by adenylate kinase: adk.
- dAMP <=> Deoxyadenosine. dAMP + H2O <=> Deoxyadenosine + Orthophosphate (R02088, EC 3.1.3.5). Catalysed by 5'-nucleotidase: Balac_0464.
- AMP <=> Adenine. AMP + Diphosphate <=> Adenine + 5-Phospho-alpha-D-ribose 1-diphosphate (R00190, EC 2.4.2.7). Catalysed by adenine phosphoribosyltransferase: Balac_0818.
- Inosine => Hypoxanthine. Inosine + H2O <=> Hypoxanthine + D-Ribose (R01770, EC 3.2.2.2). Catalysed by inosine/uridine nucleosidase: Balac_1438.
- Adenosine <=> Adenine. Adenosine + Orthophosphate <=> Adenine + alpha-D-Ribose 1-phosphate (R01561, EC 2.4.2.1). Catalysed by purine-nucleoside/S-methyl-5'-thioadenosine phosphorylase / adenosine deaminase: Balac_0332.
- Xanthine => Xanthosine 5'-phosphate. Xanthosine 5'-phosphate + Diphosphate <=> Xanthine + 5-Phospho-alpha-D-ribose 1-diphosphate (R02142, EC 2.4.2.22, 2.4.2.8). Catalysed by hypoxanthine phosphoribosyltransferase: Balac_0498; xanthine phosphoribosyltransferase: Balac_0946.
- Xanthosine 5'-phosphate => Xanthosine. Xanthosine 5'-phosphate + H2O <=> Xanthosine + Orthophosphate (R02719, EC 3.1.3.5). Catalysed by 5'-nucleotidase: Balac_0464.
- ADP => dADP. dADP + Thioredoxin disulfide + H2O <=> Thioredoxin + ADP (R02017, EC 1.17.4.1). Catalysed by ribonucleoside-diphosphate reductase alpha chain: Balac_0327; ribonucleoside-diphosphate reductase beta chain: nrdF (Balac_0326).
- ATP => dATP. ATP + Formate <=> dATP + CO2 + H2O (R11634, EC 1.1.98.6). Catalysed by ribonucleoside-triphosphate reductase (formate): Balac_1315.
- Guanine => GMP. GMP + Diphosphate <=> Guanine + 5-Phospho-alpha-D-ribose 1-diphosphate (R01229, EC 2.4.2.22, 2.4.2.8). Catalysed by hypoxanthine phosphoribosyltransferase: Balac_0498; xanthine phosphoribosyltransferase: Balac_0946.
- GDP => dGDP. dGDP + Thioredoxin disulfide + H2O <=> GDP + Thioredoxin (R02019, EC 1.17.4.1). Catalysed by ribonucleoside-diphosphate reductase alpha chain: Balac_0327; ribonucleoside-diphosphate reductase beta chain: nrdF.
- dGTP => dGMP. dGTP + H2O <=> dGMP + Diphosphate (R01855, EC 3.6.1.-). Catalysed by XTP/dITP diphosphohydrolase: Balac_0287.
- dGMP <=> Deoxyguanosine. dGMP + H2O <=> Deoxyguanosine + Orthophosphate (R01968, EC 3.1.3.5). Catalysed by 5'-nucleotidase: Balac_0464.
- dGMP <=> dGDP. ATP + dGMP <=> ADP + dGDP (R02090, EC 2.7.4.8). Catalysed by guanylate kinase: Balac_0628.
- N6-Succino-2-amino-2'-deoxyadenylate => dZMP. N6-Succino-2-amino-2'-deoxyadenylate <=> dZMP + Fumarate (R12851, EC 4.3.2.2). Catalysed by adenylosuccinate lyase: Balac_0644.
- dZMP => dZDP. dZMP + ATP <=> dZDP + ADP (R12852, EC 2.7.4.8). Catalysed by guanylate kinase: Balac_0628.
- GTP => Guanosine 3'-diphosphate 5'-triphosphate. ATP + GTP <=> AMP + Guanosine 3'-diphosphate 5'-triphosphate (R00429, EC 2.7.6.5). Catalysed by GTP diphosphokinase / guanosine-3',5'-bis(diphosphate) 3'-diphosphatase: Balac_1091; GTP pyrophosphokinase: Balac_1122.
- Guanosine 3'-diphosphate 5'-triphosphate <=> Guanosine 3',5'-bis(diphosphate). Guanosine 3'-diphosphate 5'-triphosphate + H2O <=> Guanosine 3',5'-bis(diphosphate) + Orthophosphate (R03409, EC 3.6.1.11, 3.6.1.40). Catalysed by exopolyphosphatase / guanosine-5'-triphosphate,3'-diphosphate pyrophosphatase: Balac_1014.
- Guanosine 3',5'-bis(diphosphate) <=> GDP. Guanosine 3',5'-bis(diphosphate) + H2O <=> GDP + Diphosphate (R00336, EC 3.1.7.2). Catalysed by GTP diphosphokinase / guanosine-3',5'-bis(diphosphate) 3'-diphosphatase: Balac_1091.
- GTP => dGTP. GTP + Formate <=> dGTP + CO2 + H2O (R11633, EC 1.1.98.6). Catalysed by ribonucleoside-triphosphate reductase (formate): Balac_1315.
- ITP => IMP. ITP + H2O <=> IMP + Diphosphate (R00720, EC 3.6.1.66). Catalysed by XTP/dITP diphosphohydrolase: Balac_0287.
- ADP-ribose => D-Ribose 5-phosphate. ADP-ribose + H2O <=> AMP + D-Ribose 5-phosphate (R01054, EC 3.6.1.13, 3.6.1.-). Catalysed by ADP-ribose diphosphatase: Balac_0982.
- alpha-D-Ribose 1-phosphate <=> D-Ribose 5-phosphate (R01057, EC 5.4.2.2). Catalysed by phosphoglucomutase: Balac_0425.
- XTP => Xanthosine 5'-phosphate. XTP + H2O <=> Xanthosine 5'-phosphate + Diphosphate (R02720, EC 3.6.1.66). Catalysed by XTP/dITP diphosphohydrolase: Balac_0287.
- dITP => 2'-Deoxyinosine 5'-phosphate. dITP + H2O <=> 2'-Deoxyinosine 5'-phosphate + Diphosphate (R03531, EC 3.6.1.66). Catalysed by XTP/dITP diphosphohydrolase: Balac_0287.

Modules complete in this genome
- De novo purine biosynthesis, PRPP + glutamine => IMP (M00048)
- PRPP biosynthesis, ribose-5P => PRPP (M00005)
